Protein biosynthesis > ribosome biogenesis > small ribosomal subunit (SSU) > SSU processome > pre-40S ribosomal subunit nuclear assembly > UtpB module > assembly factor (TOZ)
Panicum hallii, MapMan bin assignment (PLAZA 5.0)

Identifier: 17.1.3.2.1.3.4
Parent bin: Protein biosynthesis > ribosome biogenesis > small ribosomal subunit (SSU) > SSU processome > pre-40S ribosomal subunit nuclear assembly > UtpB module

Genes assigned to this bin (1):
- Pahal.7G273500
